Pathway: Cyanoamino acid metabolism - Cognatishimia activa
KEGG pathway cact00460
Organism: Cognatishimia activa (Prokaryotes > Bacteria > Alphaproteobacteria > Cognatishimia)
The steps and any description are KEGG's general ones. This genome's genes are matched to them by orthology.
Only part of this genome's gene assignments is listed here.
Class: Metabolism > Metabolism of other amino acids

Reactions:
- 3-Cyano-L-alanine => gamma-Glutamyl-beta-cyanoalanine. 3-Cyano-L-alanine + L-Glutamate <=> gamma-Glutamyl-beta-cyanoalanine + H2O (R03970, EC 2.3.2.2). Catalysed by gamma-glutamyltranspeptidase / glutathione hydrolase: ggt (HZ995_07375).
- 3-Aminopropiononitrile => gamma-Glutamyl-beta-aminopropiononitrile. 3-Aminopropiononitrile + L-Glutamate <=> gamma-Glutamyl-beta-aminopropiononitrile + H2O (R03971, EC 2.3.2.2). Catalysed by gamma-glutamyltranspeptidase / glutathione hydrolase: ggt.
- Dhurrin => (S)-4-Hydroxymandelonitrile. Dhurrin + H2O <=> (S)-4-Hydroxymandelonitrile + beta-D-Glucose (R10035, EC 3.2.1.21). Catalysed by beta-glucosidase: HZ995_04700.
- Prunasin => Mandelonitrile. Prunasin + H2O <=> Mandelonitrile + D-Glucose (R02558, EC 3.2.1.21). Catalysed by beta-glucosidase: HZ995_04700.
- Amygdalin => Prunasin. Prunasin + D-Glucose <=> Amygdalin + H2O (R02985, EC 3.2.1.21). Catalysed by beta-glucosidase: HZ995_04700.
- Lotaustralin => (2R)-2-Hydroxy-2-methylbutanenitrile. Lotaustralin + H2O <=> (2R)-2-Hydroxy-2-methylbutanenitrile + beta-D-Glucose (R10039, EC 3.2.1.21). Catalysed by beta-glucosidase: HZ995_04700.
- Linamarin => Acetone cyanohydrin. Linamarin + H2O <=> Acetone cyanohydrin + beta-D-Glucose (R10040, EC 3.2.1.21). Catalysed by beta-glucosidase: HZ995_04700.
